A KEGG organism pathway
Organism: Candidatus Methylopumilus rimovensis (Prokaryotes > Bacteria > Betaproteobacteria > Methylopumilus)
Derived from the reference map by orthology, which does not show that the pathway is active here.
Only part of this genome's gene assignments is listed here.

## Genes
* ligA (FIT61_03255): DNA ligase (NAD+) [K01972; EC 6.5.1.2]
* dnaB (FIT61_03485): replicative DNA helicase [K02314; EC 5.6.2.3]
* polA (FIT61_05580): DNA polymerase I [K02335; EC 2.7.7.7]
* dnaE (FIT61_02465): DNA polymerase III subunit alpha [K02337; EC 2.7.7.7]
* holA (FIT61_05095): DNA polymerase III subunit delta [K02340; EC 2.7.7.7]
* dnaQ (FIT61_03120): DNA polymerase III subunit epsilon [K02342; EC 2.7.7.7]
* FIT61_02950: DNA polymerase III subunit gamma/tau [K02343; EC 2.7.7.7]
* rnhA (FIT61_03115): ribonuclease HI [K03469; EC 3.1.26.4]
* rnhB (FIT61_03365): ribonuclease HII [K03470; EC 3.1.26.4]

Name of this pathway: DNA replication - Candidatus Methylopumilus rimovensis
KEGG pathway mrk03030
Class: Genetic Information Processing > Replication and repair

A complex network of interacting proteins and enzymes is required for DNA replication. Generally, DNA replication follows a multistep enzymatic pathway. At the DNA replication fork, a DNA helicase (DnaB or MCM complex) precedes the DNA synthetic machinery and unwinds the duplex parental DNA in cooperation with the SSB or RPA. On the leading strand, replication occurs continuously in a 5 to 3 direction, whereas on the lagging strand, DNA replication occurs discontinuously by synthesis and joining of short Okazaki fragments. In prokaryotes, the leading strand replication apparatus consists of a DNA polymerase (pol III core), a sliding clamp (beta), and a clamp loader (gamma delta complex). The DNA primase (DnaG) is needed to form RNA primers. Normally, during replication of the lagging-strand DNA template, an RNA primer is removed either by an RNase H or by the 5 to 3 exonuclease activity of DNA pol I, and the DNA ligase joins the Okazaki fragments. In eukaryotes, three DNA polymerases (alpha, delta, and epsilon) have been identified. DNA primase forms a permanent complex with DNA polymerase alpha. PCNA and RFC function as a clamp and a clamp loader. FEN 1 and RNase H1 remove the RNA from the Okazaki fragments and DNA ligase I joins the DNA.
